Dimethylallyl diphosphate biosynthesis in Corynebacterium renale

Class: Isoprenoid biosynthesis. Proteins placed by automatic annotation (unreviewed entries).

Sub-pathway: dimethylallyl diphosphate from (2E)-4-hydroxy-3-methylbutenyl diphosphate
Step 1 of 1: 4-hydroxy-3-methylbut-2-enyl diphosphate reductase (EC 1.17.7.4). Genes: ispH (ATK06_2143, A0A2A9DRJ8)
  dimethylallyl diphosphate + 2 oxidized [2Fe-2S]-[ferredoxin] + H2O = (2E)-4-hydroxy-3-methylbut-2-enyl diphosphate + 2 reduced [2Fe-2S]-[ferredoxin] + 2 H(+) [RHEA:24825]
  isopentenyl diphosphate + 2 oxidized [2Fe-2S]-[ferredoxin] + H2O = (2E)-4-hydroxy-3-methylbut-2-enyl diphosphate + 2 reduced [2Fe-2S]-[ferredoxin] + 2 H(+) [RHEA:24488]

Sub-pathway: dimethylallyl diphosphate from isopentenyl diphosphate
Step 1 of 1: isopentenyl-diphosphate Delta-isomerase (EC 5.3.3.2). Genes: idi (ATK06_1386, A0A2A9DNV9)
  isopentenyl diphosphate = dimethylallyl diphosphate [RHEA:23284]
